# Cysteine and methionine metabolism - Protobothrops mucrosquamatus (Taiwan habu)
KEGG pathway pmur00270
Organism: Protobothrops mucrosquamatus (Taiwan habu) (Eukaryotes > Animals > Reptiles > Squamata)
Derived from the reference map by orthology, which does not show that the pathway is active here.
Class: Metabolism > Amino acid metabolism

[Methionine salvage pathway (module M00034, complete in this genome)]
1) L-Methionine => S-Adenosyl-L-methionine. Orthophosphate + Diphosphate + S-Adenosyl-L-methionine <=> ATP + L-Methionine + H2O (R00177, EC 2.5.1.6). Catalysed by S-adenosylmethionine synthetase: MAT2A (107287945), MAT2B (107293582), 107299265.
2) S-Adenosyl-L-methionine => S-Adenosylmethioninamine. S-Adenosyl-L-methionine + H+ <=> S-Adenosylmethioninamine + CO2 (R00178, EC 4.1.1.50). Catalysed by S-adenosylmethionine decarboxylase: AMD1 (107287167).
3) S-Adenosylmethioninamine => 5'-Methylthioadenosine. S-Adenosylmethioninamine + Putrescine <=> 5'-Methylthioadenosine + Spermidine (R01920, EC 2.5.1.16). Catalysed by spermidine synthase: SRM (107294605).
4) 5'-Methylthioadenosine => 5-Methylthio-D-ribose. Reaction R01401. No gene is listed for this step.
5) 5-Methylthio-D-ribose => S-Methyl-5-thio-D-ribose 1-phosphate. Reaction R04143. No gene is listed for this step.
Alternative to steps 4-5: 5'-Methylthioadenosine => S-Methyl-5-thio-D-ribose 1-phosphate. 5'-Methylthioadenosine + Orthophosphate <=> Adenine + S-Methyl-5-thio-D-ribose 1-phosphate (R01402, EC 2.4.2.28). Catalysed by 5'-methylthioadenosine phosphorylase: MTAP (107294825); purine-nucleoside/S-methyl-5'-thioadenosine phosphorylase / adenosine deaminase: LACC1 (107283212).
6) S-Methyl-5-thio-D-ribose 1-phosphate <=> S-Methyl-5-thio-D-ribulose 1-phosphate (R04420, EC 5.3.1.23). Catalysed by methylthioribose-1-phosphate isomerase: MRI1 (107292230).
7) S-Methyl-5-thio-D-ribulose 1-phosphate => 2,3-Diketo-5-methylthiopentyl-1-phosphate. S-Methyl-5-thio-D-ribulose 1-phosphate <=> 2,3-Diketo-5-methylthiopentyl-1-phosphate + H2O (R07392, EC 4.2.1.109). Catalysed by methylthioribulose-1-phosphate dehydratase: APIP (107289613).
8) 2,3-Diketo-5-methylthiopentyl-1-phosphate => 2-Hydroxy-3-keto-5-methylthiopentenyl-1-phosphate. Reaction R07393. No gene is listed for this step.
9) 2-Hydroxy-3-keto-5-methylthiopentenyl-1-phosphate => 1,2-Dihydroxy-5-(methylthio)pent-1-en-3-one. Reaction R07394. No gene is listed for this step.
Alternative to steps 8-9: 2,3-Diketo-5-methylthiopentyl-1-phosphate => 1,2-Dihydroxy-5-(methylthio)pent-1-en-3-one. 2,3-Diketo-5-methylthiopentyl-1-phosphate + H2O <=> 1,2-Dihydroxy-5-(methylthio)pent-1-en-3-one + Orthophosphate (R07395, EC 3.1.3.77). Catalysed by enolase-phosphatase E1: ENOPH1 (107303169).
10) 1,2-Dihydroxy-5-(methylthio)pent-1-en-3-one => 4-Methylthio-2-oxobutanoic acid. 1,2-Dihydroxy-5-(methylthio)pent-1-en-3-one + Oxygen <=> 4-Methylthio-2-oxobutanoic acid + Formate (R07364, EC 1.13.11.54). Catalysed by 1,2-dihydroxy-3-keto-5-methylthiopentene dioxygenase: ADI1 (107294090).
11) 4-Methylthio-2-oxobutanoic acid => L-Methionine. 4-Methylthio-2-oxobutanoic acid + L-Glutamate <=> L-Methionine + 2-Oxoglutarate (R07396, EC 2.6.1.5). Catalysed by tyrosine aminotransferase: TAT (107283554).

[Methionine degradation (module M00035, complete in this genome)]
1) L-Methionine => S-Adenosyl-L-methionine. Reaction R00177 (MAT2A, MAT2B, 107299265), as in step 1 of module M00034.
2) S-Adenosyl-L-methionine => S-Adenosyl-L-homocysteine. S-Adenosyl-L-methionine + DNA cytosine <=> S-Adenosyl-L-homocysteine + 5-Methylcytosine in DNA (R04858, EC 2.1.1.37). Catalysed by DNA (cytosine-5)-methyltransferase 1: DNMT1 (107284200); DNA (cytosine-5)-methyltransferase 3: 107295539.
3) S-Adenosyl-L-homocysteine => L-Homocysteine. S-Adenosyl-L-homocysteine + H2O <=> Adenosine + L-Homocysteine (R00192, EC 3.13.2.1). Catalysed by adenosylhomocysteinase: AHCYL1 (107286259), AHCY (107288389).
4) L-Serine + L-Homocysteine => L-Cystathionine. L-Serine + L-Homocysteine <=> L-Cystathionine + H2O (R01290, EC 4.2.1.22). Catalysed by cystathionine beta-synthase: CBS (107296833), 107300199.

[Further reactions]
L-Homocysteine => L-Methionine. 5-Methyltetrahydrofolate + L-Homocysteine <=> Tetrahydrofolate + L-Methionine (R00946, EC 2.1.1.13). Catalysed by 5-methyltetrahydrofolate--homocysteine methyltransferase: MTR (107290169).
L-Cystathionine <=> L-Cysteine. L-Cystathionine + H2O <=> L-Cysteine + Ammonia + 2-Oxobutanoate (R01001, EC 4.4.1.1). Catalysed by cystathionine gamma-lyase: CTH (107294130).
4-Methylthio-2-oxobutanoic acid => L-Methionine. L-Methionine + H2O + Oxygen <=> 4-Methylthio-2-oxobutanoic acid + Ammonia + Hydrogen peroxide (R00648, EC 1.4.3.2). Catalysed by L-amino-acid oxidase: 107289616, 107292853.
S-Adenosyl-L-methionine => S-Adenosyl-L-homocysteine. S-Adenosyl-L-methionine + Glycine <=> S-Adenosyl-L-homocysteine + Sarcosine (R00367, EC 2.1.1.20). Catalysed by glycine N-methyltransferase: GNMT (107297201).
S-Adenosylmethioninamine => 5'-Methylthioadenosine. S-Adenosylmethioninamine + Spermidine <=> 5'-Methylthioadenosine + Spermine (R02869, EC 2.5.1.22). Catalysed by spermine synthase: SMS (107286125).
1,2-Dihydroxy-5-(methylthio)pent-1-en-3-one => 3-(Methylthio)propanoate. 1,2-Dihydroxy-5-(methylthio)pent-1-en-3-one + Oxygen <=> 3-(Methylthio)propanoate + Formate + CO (R07363, EC 1.13.11.53). Catalysed by 1,2-dihydroxy-3-keto-5-methylthiopentene dioxygenase: ADI1.
L-Homocysteine => L-Methionine. Betaine + L-Homocysteine <=> N,N-Dimethylglycine + L-Methionine (R02821, EC 2.1.1.5). Catalysed by betaine-homocysteine S-methyltransferase: 107287879.
2-Oxobutanoate <=> (S)-2-Aminobutanoate. (S)-2-Aminobutanoate + 2-Oxoglutarate <=> 2-Oxobutanoate + L-Glutamate (R10991, EC 2.6.1.42). Catalysed by branched-chain amino acid aminotransferase: BCAT2 (107282485), BCAT1 (107297797), 107298638.
(S)-2-Aminobutanoate => gamma-L-Glutamyl-L-2-aminobutyrate. ATP + L-Glutamate + (S)-2-Aminobutanoate <=> ADP + Orthophosphate + gamma-L-Glutamyl-L-2-aminobutyrate (R10993, EC 6.3.2.2). Catalysed by glutamate---cysteine ligase catalytic subunit: GCLC (107292158); glutamate---cysteine ligase regulatory subunit: GCLM (107295613).
gamma-L-Glutamyl-L-2-aminobutyrate => Ophthalmate. ATP + gamma-L-Glutamyl-L-2-aminobutyrate + Glycine <=> ADP + Orthophosphate + Ophthalmate (R10994, EC 6.3.2.3). Catalysed by glutathione synthase: GSS (107285580).
2-Oxobutanoate <=> (S)-2-Aminobutanoate. L-Alanine + 2-Oxobutanoate <=> Pyruvate + (S)-2-Aminobutanoate (R10992, EC 2.6.1.44). Catalysed by alanine-glyoxylate transaminase / (R)-3-amino-2-methylpropionate-pyruvate transaminase: AGXT2 (107296961), 107299675.
L-Cysteine <=> Pyruvate. L-Cysteine + H2O <=> Hydrogen sulfide + Pyruvate + Ammonia (R00782, EC 4.4.1.1). Catalysed by cystathionine gamma-lyase: CTH.
L-Cysteine => 3-Sulfino-L-alanine. L-Cysteine + Oxygen <=> 3-Sulfino-L-alanine (R00893, EC 1.13.11.20). Catalysed by cysteine dioxygenase: CDO1 (107290893).
3-Sulfino-L-alanine => 3-Sulfinylpyruvate. 3-Sulfino-L-alanine + 2-Oxoglutarate <=> 3-Sulfinylpyruvate + L-Glutamate (R02619, EC 2.6.1.1). Catalysed by aspartate aminotransferase, cytoplasmic: GOT1 (107287734), GOT1L1 (107296750); aspartate aminotransferase, mitochondrial: GOT2 (107284164).
L-Cysteine <=> Mercaptopyruvate. L-Cysteine + 2-Oxoglutarate <=> Mercaptopyruvate + L-Glutamate (R00895, EC 2.6.1.3). Catalysed by cysteine transaminase: CISD1 (107290003).
Mercaptopyruvate => 3-Mercaptolactate. 3-Mercaptolactate + NAD+ <=> Mercaptopyruvate + NADH + H+ (R03104, EC 1.1.1.27). Catalysed by L-lactate dehydrogenase: 107290711, LDHB (107297854).
Mercaptopyruvate => Pyruvate. Mercaptopyruvate + Thioredoxin <=> Hydrogen sulfide + Pyruvate + Thioredoxin disulfide (R03105, EC 2.8.1.2). Catalysed by thiosulfate/3-mercaptopyruvate sulfurtransferase: MPST (107302751), TST (107302840).
L-Cysteine <=> Mercaptopyruvate. L-Cysteine + 2-Oxoglutarate <=> Mercaptopyruvate + Glutamate (R00896, EC 2.6.1.1). Catalysed by aspartate aminotransferase, cytoplasmic: GOT1, GOT1L1; aspartate aminotransferase, mitochondrial: GOT2.
L-Cysteate <=> 3-Sulfopyruvate. L-Cysteate + 2-Oxoglutarate <=> 3-Sulfopyruvate + L-Glutamate (R02433, EC 2.6.1.1). Catalysed by aspartate aminotransferase, cytoplasmic: GOT1, GOT1L1; aspartate aminotransferase, mitochondrial: GOT2.
L-Cystine => Thiocysteine. L-Cystine + H2O <=> Pyruvate + Ammonia + Thiocysteine (R02408, EC 4.4.1.1). Catalysed by cystathionine gamma-lyase: CTH.
L-Serine => Dehydroalanine. L-Serine <=> Dehydroalanine + H2O (R00590, EC 4.3.1.17). Catalysed by L-serine/L-threonine ammonia-lyase: SDSL (107298897), 107298898.
O-Phospho-L-serine <=> 3-Phosphonooxypyruvate. O-Phospho-L-serine + 2-Oxoglutarate <=> 3-Phosphonooxypyruvate + L-Glutamate (R04173, EC 2.6.1.52). Catalysed by phosphoserine aminotransferase: PSAT1 (107284527).
3-Phosphonooxypyruvate <=> 3-Phospho-D-glycerate. 3-Phospho-D-glycerate + NAD+ <=> 3-Phosphonooxypyruvate + NADH + H+ (R01513, EC 1.1.1.95). Catalysed by D-3-phosphoglycerate dehydrogenase / 2-oxoglutarate reductase: PHGDH (107290842).
(2R)-3-Sulfolactate <=> 3-Sulfopyruvate. (2R)-3-Sulfolactate + NAD+ <=> 3-Sulfopyruvate + NADH + H+ (R07136, EC 1.1.1.37). Catalysed by malate dehydrogenase: MDH1 (107284309); malate dehydrogenase: MDH2 (107290031).

[Modules complete in this genome]
Methionine degradation (M00035)
Methionine salvage pathway (M00034)
Cysteine biosynthesis, homocysteine + serine => cysteine (M00338)
